Organism: Haloarcula taiwanensis. Proteins placed by automatic annotation (unreviewed entries).

Sub-pathway: L-threonine from L-aspartate
Step 1 of 5: aspartate kinase (EC 2.7.2.4). Genes: BVU17_14955 (A0A2H5A262)
  L-aspartate + ATP = 4-phospho-L-aspartate + ADP [RHEA:23776]
Step 4 of 5: homoserine kinase (EC 2.7.1.39). Genes: thrB (BVU17_02885, A0A2H4ZVN7)
  L-homoserine + ATP = O-phospho-L-homoserine + ADP + H(+) [RHEA:13985]
Step 5 of 5: threonine synthase (EC 4.2.3.1). Genes: BVU17_16325 (A0A2H5A366)
  O-phospho-L-homoserine + H2O = L-threonine + phosphate [RHEA:10840]

Not placed at a step:
Other members. Genes: BVU17_13820 (A0A2H5A1J3), BVU17_14965 (A0A2H5A1Z5)

Pathway: L-threonine biosynthesis (amino-acid biosynthesis) in Haloarcula taiwanensis.
